Organism: Paucilactobacillus nenjiangensis. Proteins placed by automatic annotation (unreviewed entries).

Sub-pathway: D-fructose 6-phosphate from N-acetylneuraminate
Step 5 of 5: glucosamine-6-phosphate deaminase (EC 3.5.99.6). Genes: nagB (F0161_08820, A0A5P1X283)
  alpha-D-glucosamine 6-phosphate + H2O = beta-D-fructose 6-phosphate + NH4(+) [RHEA:12172]

Pathway: N-acetylneuraminate degradation (amino-sugar metabolism) in Paucilactobacillus nenjiangensis.
